Organism: Lotus japonicus
Source: MapMan bin assignment (PLAZA 5.0)

Phosphatidate (28):
Lj1g0008278, Lj1g0019905, Lj1g0024680, Lj1g0025437, Lj3g0013595, Lj3g0013671, Lj3g0017358, Lj3g0018213, Lj3g0020577, Lj3g0021146, Lj3g0025692, Lj3g0026603, Lj4g0001331, Lj4g0001759, Lj4g0005122, Lj4g0006942, Lj4g0023780, Lj5g0012277, Lj5g0013345, Lj6g0018071, Lj6g0021574, Lj6g0023552, Lj6g0023559, Lj6g0025769, LjContig00141g0009853,
LjContig00310g0027919, LjContig00408g0011230, LjContig00485g0020163

Diacylglycerol (9):
Lj1g0022492, Lj2g0003092, Lj2g0006406, Lj4g0005388, Lj4g0014551, Lj5g0007455, Lj5g0010345, Lj5g0010386, Lj6g0001917

Triacylglycerol (9):
Lj6g0011849, Lj4g0022955, Lj3g0011590, Lj3g0002510, Lj2g0027123, Lj4g0026767, Lj4g0002498, Lj4g0014107, Lj4g0014621

Phosphatidylethanolamine (17):
Lj1g0003038, Lj1g0004272, Lj1g0005823, Lj1g0019495, Lj2g0002324, Lj2g0013424, Lj3g0003495, Lj3g0010840, Lj3g0024961, Lj4g0001140, Lj4g0005771, Lj4g0017071, Lj5g0022337, Lj6g0005534, Lj6g0009012, Lj6g0013354, LjContig00564g0010958

Phosphatidylcholine (22):
LjContig00267g0024726 Lj4g0012971 Lj3g0012869 LjContig00081g0002492 Lj5g0013147 Lj3g0004614 Lj3g0014404 Lj3g0004144 Lj6g0020636 Lj6g0024134 Lj4g0016141 Lj3g0008969 Lj3g0011644 Lj3g0000286 Lj4g0001140 Lj3g0002915 Lj2g0000915 Lj4g0021249 Lj2g0013424 LjContig00542g0021230 Lj3g0021663 Lj2g0020956

Phosphatidylserine (1):
Lj5g0010985

Phosphatidylglycerol (8):
Lj4g0026383, Lj6g0012077, Lj5g0025014, LjContig00272g0017447, Lj3g0019606, Lj2g0021616, Lj4g0025107, Lj6g0011922

Cardiolipin (3):
Lj5g0006972, Lj6g0011030, Lj1g0021833

MapMan bin: Lipid metabolism > glycerolipid biosynthesis
Identifier: 5.2
Parent bin: Lipid metabolism
Child terms with annotated genes: Lipid metabolism > glycerolipid biosynthesis > phosphatidate (28); Lipid metabolism > glycerolipid biosynthesis > diacylglycerol (9); Lipid metabolism > glycerolipid biosynthesis > triacylglycerol (9); Lipid metabolism > glycerolipid biosynthesis > phosphatidylethanolamine (17); Lipid metabolism > glycerolipid biosynthesis > phosphatidylcholine (22); Lipid metabolism > glycerolipid biosynthesis > phosphatidylserine (1); Lipid metabolism > glycerolipid biosynthesis > phosphatidylglycerol (8); Lipid metabolism > glycerolipid biosynthesis > cardiolipin (3)
